LPS core biosynthesis in Allofrancisella frigidaquae

Class: Bacterial outer membrane biogenesis. Proteins placed by automatic annotation (unreviewed entries).

Member: lipid IVA 3-deoxy-D-manno-octulosonic acid transferase (EC 2.4.99.12). Genes: E3E15_01500 (A0A6M3HSK0)
  lipid IVA (E. coli) + CMP-3-deoxy-beta-D-manno-octulosonate = alpha-Kdo-(2->6)-lipid IVA (E. coli) + CMP + H(+) [RHEA:28066]
